Organism: Homo sapiens

Components:
1. GBP1 (Guanylate-binding protein 1, UniProt P32455)
2. GBP5 (Guanylate-binding protein 5, UniProt Q96PP8)

hu.MAP: huMAP3_08761.1
Evidence: machine learning method evidence used in automatic assertion (ECO:0008004)

Complex: Predicted complex GBP1-GBP5
Complex Portal accession: CPX-18945